# beta-Lactam resistance - Moritella viscosa
KEGG pathway mvs01501
Organism: Moritella viscosa (Prokaryotes > Bacteria > other Gammaproteobacteria > Moritella)
Derived from the reference map by orthology, which does not show that the pathway is active here.
Class: Human Diseases > Drug resistance: antimicrobial

The beta-lactam antibiotics are the most widely used group of antibiotics, which exert their effect by interfering with the structural crosslinking of peptidoglycans in bacterial cell walls. Over the past decades, a rapid increase in the number of beta-lactam-resistant clinical isolates is observed. Bacterial resistance to beta-lactam antibiotics can be achieved by any of the following strategies: producing inactivating enzymes called beta-lactamases, altering the beta-lactam targets of penicillin-binding proteins (PBPs), reducing transport of beta-lactams into the periplasmic space via changes in porins, and using the mechanisms for exclusion of beta-lactams by way of efflux pumps. Resistance may result from intrinsic properties of organisms, through gene mutations, and through plasmid- and transposon-specified genes.

Interactions and regulation (reference wiring, genes placed by orthology):
Key: -> activation, -| inhibition, => induced expression, =| repressed expression, --- binding, -+- dissociation, ..> indirect effect, -/- lost interaction, ... state change.
Colistin (INN)/Polymyxin B (INN) -> MVIS_3106 [parS] (indirect effect)
MVIS_3718 [ompF] -> beta-Lactam antibiotics
beta-Lactam antibiotics -| MVIS_4139 [mrcA]; mrdA; ftsI; the complex of MVIS_0985 [acrB]/MVIS_2367 [acrB] + MVIS_0984 [acrA]/MVIS_2366 [acrA] + tolC/MVIS_0344 [tolC]/MVIS_2903 [tolC]
beta-Lactam antibiotics -> MVIS_0596 [ampG]; oppA group (oppA, oppB, oppC, oppD, oppF, MVIS_2193 [oppF]) (indirect effect)
oppA group -> MVIS_3054 [nagZ] (indirect effect)
MVIS_0596 [ampG] -> MVIS_3054 [nagZ] (indirect effect)
MVIS_1098 [ompU]/MVIS_1756 [ompU] -> beta-Lactam antibiotics

Genes:
MVIS_3718: putative exported protein [K09476]
MVIS_1098: outer membrane protein [K08720]
MVIS_1756: outer membrane protein [K08720]
MVIS_0596: membrane protein [K08218]
MVIS_3054: putative antibiotic resistance protein [K01207; EC 3.2.1.52]
oppA (MVIS_3726): oligopeptide transport system, permease protein B [K15580]
oppB (MVIS_3725): oligopeptide transport system permease protein B [K15581]
oppC (MVIS_3724): oligopeptide transport system permease protein C [K15582]
MVIS_2193: ABC transporter, ATP-binding protein [K10823, K15583]
oppD (MVIS_3723): oligopeptide transport system permease protein D [K15583]
oppF (MVIS_3722): oligopeptide transport ATP-binding protein F [K10823]
MVIS_3106: sensor protein, histidine kinase [K18072; EC 2.7.13.3]
MVIS_2196: putative uncharacterized protein [K18148]
MVIS_0984: secretion protein, HlyD family [K03585]
MVIS_2366: secretion protein, HlyD family [K03585]
MVIS_0985: multidrug resistance protein [K18138]
MVIS_2367: multidrug resistance protein [K18138]
MVIS_0344: outer membrane efflux protein [K12340]
MVIS_2903: outer membrane efflux protein, OEP family [K12340]
tolC (MVIS_4081): outer membrane protein TolC precursor [K12340]
MVIS_4139: penicillin binding protein [K05366; EC 2.4.99.28, 3.4.16.4]
mrdA (MVIS_0582): penicillin-binding protein 2 [K05515; EC 3.4.16.4]
ftsI (MVIS_4191): peptidoglycan synthetase FtsI precursor [K03587; EC 3.4.16.4]
